Organism: Coffea canephora
Source: MapMan bin assignment (PLAZA 5.0)

Genes assigned to this bin (1):
- Cc08_g00950

MapMan bin: RNA biosynthesis > transcriptional regulation > Homeobox  transcription factor superfamily > transcription factor (PINTOX)
Identifier: 15.5.3.10
Parent bin: RNA biosynthesis > transcriptional regulation > Homeobox  transcription factor superfamily
